Organism: Cyanidioschyzon merolae
Source: MapMan bin assignment (Mercator4 X4, Ensembl Plants 39)

Genes assigned to this bin (1):
- CYME_CMJ261C (DNA replication licensing factor MCM6)

MapMan bin: Cell cycle > interphase > DNA replication > preinitiation > MCM replicative DNA helicase complex > MCM6 component
Identifier: 13.2.2.1.2.5
Parent bin: Cell cycle > interphase > DNA replication > preinitiation > MCM replicative DNA helicase complex
